Selenocysteinyl-tRNA(Sec) biosynthesis in Aquabacterium olei

Class: Aminoacyl-tRNA biosynthesis. Proteins placed by automatic annotation (unreviewed entries).

Sub-pathway: L-seryl-tRNA(Sec) from L-serine and tRNA(Sec)
Step 1 of 1: serine--tRNA ligase (EC 6.1.1.11). Genes: serS (DEH84_14525, A0A2U8FTX0)
  tRNA(Ser) + L-serine + ATP = L-seryl-tRNA(Ser) + AMP + diphosphate + H(+) [RHEA:12292]
  tRNA(Sec) + L-serine + ATP = L-seryl-tRNA(Sec) + AMP + diphosphate + H(+) [RHEA:42580]
